Path2Models BMID000000141967: Arginine and proline metabolism
Organism: Aedes aegypti
44 reactions and 39 genes.
The model assigns no subsystems; reactions are grouped by the KEGG pathway of their KEGG reaction, so a group may be only a fragment of its pathway. Arrows are two-way because the pipeline did not curate directions.

- H(+) + L-glutamine zwitterion + ADP + phosphate <-> NH4(+) + ATP + L-glutamate in the intracellular. L-Glutamate:ammonia ligase (ADP-forming) (EC 6.3.1.2), encoded by AaeL_AAEL001887 or AaeL_AAEL013458 or AaeL_AAEL008559.
- H2O + NAD(+) + L-glutamate <-> H(+) + NADH(2-) + NH4(+) + 2-oxoglutarate in the intracellular. L-glutamate:NAD+ oxidoreductase (deaminating) (EC 1.4.1.2, 1.4.1.3, 1.4.1.4), encoded by AaeL_AAEL003757 or AaeL_AAEL010464 or AaeL_AAEL014768.
- H2O + NADP(+) + L-glutamate <-> H(+) + NH4(+) + 2-oxoglutarate + NADPH in the intracellular. L-Glutamate:NADP+ oxidoreductase (deaminating) (EC 1.4.1.13, 1.4.1.2, 1.4.1.3, 1.4.1.4), encoded by AaeL_AAEL003757 or AaeL_AAEL010464 or AaeL_AAEL014768.
- L-ornithinium(1+) + 2-oxoglutarate <-> L-glutamic 5-semialdehyde zwitterion + L-glutamate in the intracellular. L-Ornithine:2-oxo-acid aminotransferase (EC 2.6.1.13), encoded by AaeL_AAEL005289.
- H2O + L-glutamic 5-semialdehyde zwitterion + NAD(+) <-> 2 H(+) + NADH(2-) + L-glutamate in the intracellular. L-Glutamate 5-semialdehyde:NAD+ oxidoreductase (EC 1.5.1.12), encoded by AaeL_AAEL005422.
- H2O + L-glutamine zwitterion <-> NH4(+) + L-glutamate in the intracellular. L-Glutamine amidohydrolase (EC 1.4.1.13, 1.4.7.1, 3.5.1.2, 3.5.1.38, 4.3.3.6, 6.3.5.4, 6.3.5.5), encoded by AaeL_AAEL008559 or AaeL_AAEL001887 or AaeL_AAEL013458.
- 2 H2O + (S)-1-pyrroline-5-carboxylate + NAD(+) <-> H(+) + NADH(2-) + L-glutamate in the intracellular. (S)-1-pyrroline-5-carboxylate:NAD+ oxidoreductase (EC 1.5.1.-, 1.5.1.12), encoded by AaeL_AAEL005422.
- 2 H2O + (S)-1-pyrroline-5-carboxylate + NADP(+) <-> H(+) + NADPH + L-glutamate in the intracellular. (S)-1-pyrroline-5-carboxylate:NADP+ oxidoreductase (EC 1.5.1.12), encoded by AaeL_AAEL005422.
- 2-oxoglutarate + 4-hydroxy-L-glutamate(1-) <-> L-glutamate + D-4-hydroxy-2-oxoglutarate in the intracellular. L-erythro-4-hydroxyglutamate:2-oxoglutarate aminotransferase (EC 2.6.1.1, 2.6.1.23), encoded by AaeL_AAEL002399 or AaeL_AAEL012579.
- 4-hydroxy-L-glutamate(1-) + oxaloacetate <-> D-4-hydroxy-2-oxoglutarate + D-aspartate(1-) in the intracellular. D-Aspartate:2-oxoglutarate aminotransferase (EC 2.6.1.21), encoded by AaeL_AAEL002399 or AaeL_AAEL012579.
- ATP + L-glutamate <-> L-gamma-glutamyl phosphate(2-) + ADP in the intracellular. ATP:L-glutamate 5-phosphotransferase (EC 2.7.2.11), encoded by AaeL_AAEL006834.
- H(+) + L-gamma-glutamyl phosphate(2-) + NADPH <-> L-glutamic 5-semialdehyde zwitterion + NADP(+) + phosphate in the intracellular. L-glutamate-5-semialdehyde:NADP+ 5-oxidoreductase (phosphorylating) (EC 1.2.1.41), encoded by AaeL_AAEL006834.
- 2 H(+) + (S)-1-pyrroline-5-carboxylate + NADPH <-> L-proline + NADP(+) in the intracellular. L-Proline:NADP+ 5-oxidoreductase (EC 1.5.1.2), encoded by AaeL_AAEL007033 or AaeL_AAEL008418 or AaeL_AAEL009831 or AaeL_AAEL013431.
- H(+) + H(+) + NADPH + 1-pyrroline-3-hydroxy-5-carboxylate <-> NADP(+) + trans-4-hydroxy-L-proline zwitterion in the intracellular. trans-4-Hydroxy-L-proline:NADP+ 5-oxidoreductase (EC 1.5.1.12, 1.5.1.2), encoded by AaeL_AAEL007033 or AaeL_AAEL008418 or AaeL_AAEL009831.
- CO(2) + succinate(2-) + trans-4-hydroxy-L-proline zwitterion <-> L-proline + 2-oxoglutarate + dioxygen in the intracellular. L-Proline,2-oxoglutarate:oxygen oxidoreductase (4-hydroxylating) (EC 1.14.11.-, 1.14.11.2, 1.14.11.29), encoded by AaeL_AAEL005714 or AaeL_AAEL007032 or AaeL_AAEL007038.
- H(+) + hydrogen peroxide + 1-pyrroline-2-carboxylate <-> dioxygen + D-proline zwitterion in the intracellular. D-Proline:oxygen oxidoreductase (EC 1.4.3.3), encoded by AaeL_AAEL000213.
- H(+) + dioxygen + NADPH + L-argininium(1+) <-> H(+) + N(omega)-hydroxyarginine + H2O + NADP(+) in the intracellular. L-Arginine,NADPH:oxygen oxidoreductase (N-(omega)-hydroxyarginine-forming) (EC 1.14.13.165, 1.14.13.39), encoded by AaeL_AAEL009745.
- 2 H2O + NADP(+) + 1-pyrroline-3-hydroxy-5-carboxylate <-> H(+) + 4-hydroxy-L-glutamate(1-) + NADPH in the intracellular. L-1-Pyrroline-3-hydroxy-5-carboxylate:NADP+ oxidoreductase (EC 1.5.1.12), encoded by AaeL_AAEL005422.
- 2 H2O + NAD(+) + 1-pyrroline-3-hydroxy-5-carboxylate <-> H(+) + NADH(2-) + 4-hydroxy-L-glutamate(1-) in the intracellular. L-1-Pyrroline-3-hydroxy-5-carboxylate:NAD+ oxidoreductase (EC 1.5.1.-, 1.5.1.12), encoded by AaeL_AAEL005422.
- H2O + L-4-hydroxyglutamate semialdehyde + NAD(+) <-> 2 H(+) + NADH(2-) + 4-hydroxy-L-glutamate(1-) in the intracellular. L-erythro-4-Hydroxyglutamate:NAD+ oxidoreductase (EC 1.5.1.12, 1.5.99.8), encoded by AaeL_AAEL005422 or AaeL_AAEL013431.
- H(+) + H(+) + NADH(2-) + (S)-1-pyrroline-5-carboxylate <-> L-proline + NAD(+) in the intracellular. L-Proline:NAD+ 5-oxidoreductase (EC 1.5.1.2, 1.5.99.8), encoded by AaeL_AAEL007033 or AaeL_AAEL008418 or AaeL_AAEL009831 or AaeL_AAEL013431.
- H(+) + H(+) + NADH(2-) + 1-pyrroline-3-hydroxy-5-carboxylate <-> NAD(+) + trans-4-hydroxy-L-proline zwitterion in the intracellular. trans-4-Hydroxy-L-proline:NAD+ 5-oxidoreductase (EC 1.5.1.12, 1.5.1.2), encoded by AaeL_AAEL007033 or AaeL_AAEL008418 or AaeL_AAEL009831.
- H(+) + FADH2 + 1-pyrroline-3-hydroxy-5-carboxylate <-> trans-4-hydroxy-L-proline zwitterion + FAD in the intracellular. trans-4-Hydroxy-L-proline:(acceptor) oxidoreductase (EC 1.5.-.-, 1.5.1.12, 1.5.99.8), encoded by AaeL_AAEL007033 or AaeL_AAEL008418 or AaeL_AAEL009831.
- H2O + 4-ammoniobutanal + NAD(+) <-> 2 H(+) + NADH(2-) + 4-aminobutanoate in the intracellular. 4-aminobutanal:NAD+ 1-oxidoreductase (EC 1.2.1.-, 1.2.1.19, 1.2.1.3), encoded by AaeL_AAEL009029 or AaeL_AAEL011756 or AaeL_AAEL014080.
- H2O + 4-ammoniobutanal + NADP(+) <-> 2 H(+) + 4-aminobutanoate + NADPH in the intracellular. 4-Aminobutyraldehyde:NAD+ oxidoreductase (EC 1.2.1.3), encoded by AaeL_AAEL009029 or AaeL_AAEL011756 or AaeL_AAEL014080.
- H2O + homocarnosine <-> L-histidine zwitterion + 4-aminobutanoate in the intracellular. alpha-Aminobutyryl histidine hydrolase (EC 3.4.13.18, 3.4.13.20, 3.4.13.3), encoded by AaeL_AAEL001588.
- 2 H(+) + NADH(2-) + 4-acetamidobutanoate <-> 4-acetamidobutanal + H2O + NAD(+) in the intracellular. N4-Acetylaminobutanal:NAD+ oxidoreductase (EC 1.2.1.3), encoded by AaeL_AAEL009029 or AaeL_AAEL011756 or AaeL_AAEL014080.
- H(+) + NH4(+) + 4-acetamidobutanal + hydrogen peroxide <-> H(+) + N-acetylputrescinium + H2O + dioxygen in the intracellular. N-Acetylputrescine:oxygen oxidoreductase(deaminating)(flavin-containing) (EC 1.4.3.4), encoded by AaeL_AAEL000542.
- H(+) + 2 H2O + 2 L-citrulline zwitterion + 2 nitric oxide + NADP(+) <-> 2 H(+) + 2 N(omega)-hydroxyarginine + 2 dioxygen + NADPH in the intracellular. N-(omega)-Hydroxyarginine,NADPH:oxygen oxidoreductase (nitric-oxide-forming) (EC 1.14.13.165, 1.14.13.39), encoded by AaeL_AAEL009745.
- 4 H2O + 2 L-citrulline zwitterion + 2 nitric oxide + 3 NADP(+) <-> H(+) + 4 dioxygen + 3 NADPH + 2 L-argininium(1+) in the intracellular. L-Arginine,NADPH:oxygen oxidoreductase (nitric-oxide-forming) (EC 1.14.13.165, 1.14.13.39), encoded by AaeL_AAEL009745.
- L-argininium(1+) + fumarate(2-) <-> (N(omega)-L-arginino)succinate(1-) in the intracellular. 2-(Nomega-L-arginino)succinate arginine-lyase (fumarate-forming) (EC 4.3.2.1), encoded by AaeL_AAEL003345.
- H(+) + diphosphate(3-) + AMP + (N(omega)-L-arginino)succinate(1-) <-> L-citrulline zwitterion + ATP + L-aspartate(1-) in the intracellular. L-Citrulline:L-aspartate ligase (AMP-forming) (EC 6.3.4.5), encoded by AaeL_AAEL004701.
- H2O + L-argininium(1+) <-> NH4(+) + L-citrulline zwitterion in the intracellular. L-Arginine iminohydrolase (EC 3.5.3.15, 3.5.3.6), encoded by AaeL_AAEL009745.
- H2O + L-argininium(1+) <-> L-ornithinium(1+) + urea in the intracellular. L-Arginine amidinohydrolase (EC 3.5.3.1), encoded by AaeL_AAEL002675.
- H2O + N(2)-acetyl-L-ornithine zwitterion <-> L-ornithinium(1+) + acetate in the intracellular. N2-Acetyl-L-ornithine amidohydrolase (EC 3.5.1.14, 3.5.1.16), encoded by AaeL_AAEL011206.
- H(+) + L-ornithinium(1+) <-> putrescine + CO(2) in the intracellular. L-ornithine carboxy-lyase (putrescine-forming) (EC 4.1.1.17), encoded by AaeL_AAEL000044 or AaeL_AAEL007878 or LOC110679049 or AaeL_AAEL007887.
- H(+) + S-adenosyl-L-methionine <-> CO(2) + S-adenosylmethioninaminium in the intracellular. S-adenosyl-L-methionine carboxy-lyase [(5-deoxy-5-adenosyl)(3-aminopropyl)methylsulfonium-forming] (EC 4.1.1.50), encoded by AaeL_AAEL001176.
- H(+) + spermidine(3+) + 5'-S-methyl-5'-thioadenosine <-> putrescine + S-adenosylmethioninaminium in the intracellular. S-adenosylmethioninamine:putrescine 3-aminopropyltransferase (EC 2.5.1.16), encoded by AaeL_AAEL010071.
- H(+) + 5'-S-methyl-5'-thioadenosine + spermine(4+) <-> spermidine(3+) + S-adenosylmethioninaminium in the intracellular. S-adenosylmethioninamine:spermidine 3-aminopropyltransferase (EC 2.5.1.16, 2.5.1.22), encoded by AaeL_AAEL001378 or AaeL_AAEL010071.
- L-ornithinium(1+) + N-acetyl-L-glutamate(2-) <-> N(2)-acetyl-L-ornithine zwitterion + L-glutamate in the intracellular. N2-Acetyl-L-ornithine:L-glutamate N-acetyltransferase (EC 2.3.1.35), encoded by AaeL_AAEL011206.
- H(+) + 4-hydroxy-1-pyrroline-2-carboxylate + hydrogen peroxide <-> cis-4-hydroxy-D-proline zwitterion + dioxygen in the intracellular. cis-4-Hydroxy-D-proline:oxygen oxidoreductase (deaminating) (EC 1.4.3.3), encoded by AaeL_AAEL000213.
- H(+) + AH2 + (S)-1-pyrroline-5-carboxylate <-> L-proline + an oxidized electron acceptor in the intracellular. L-proline:(acceptor) oxidoreductase (EC 1.5.99.8), encoded by AaeL_AAEL013431 or AaeL_AAEL007033 or AaeL_AAEL008418 or AaeL_AAEL009831.
- H2O + a peptide <-> L-proline + a peptide in the intracellular. R00135 (EC 3.4.11.5), encoded by AaeL_AAEL000108 or AaeL_AAEL000424.
- H(+) + ADP + N-phosphocreatinate(2-) <-> ATP + creatine zwitterion in the intracellular. ATP:creatine N-phosphotransferase (EC 2.7.3.2), encoded by AaeL_AAEL009185.